Phenylalanine metabolism - Enterobacter hormaechei subsp. hormaechei
KEGG pathway eclz00360
Organism: Enterobacter hormaechei subsp. hormaechei (Prokaryotes > Bacteria > Enterobacteria > Enterobacter)
Projected from a reference pathway through KEGG orthologs, so not all of it need apply to this organism.
Class: Metabolism > Amino acid metabolism

Phenylacetate degradation, phenylaxetate => acetyl-CoA/succinyl-CoA (module M00878, complete in this genome):
1. Phenylacetic acid => Phenylacetyl-CoA. ATP + Phenylacetic acid + CoA <=> AMP + Diphosphate + Phenylacetyl-CoA (R02539, EC 6.2.1.30). Catalysed by phenylacetate-CoA ligase: LI64_10440.
2. Phenylacetyl-CoA => 2-(1,2-Epoxy-1,2-dihydrophenyl)acetyl-CoA. Phenylacetyl-CoA + Oxygen + NADPH + H+ <=> 2-(1,2-Epoxy-1,2-dihydrophenyl)acetyl-CoA + H2O + NADP+ (R09838, EC 1.14.13.149). Catalysed by ring-1,2-phenylacetyl-CoA epoxidase subunit PaaA: paaA (LI64_10390); ring-1,2-phenylacetyl-CoA epoxidase subunit PaaB: paaB (LI64_10395); ring-1,2-phenylacetyl-CoA epoxidase subunit PaaC: LI64_10400; ring-1,2-phenylacetyl-CoA epoxidase subunit PaaD: LI64_10405; ring-1,2-phenylacetyl-CoA epoxidase subunit PaaE: LI64_10410.
3. 2-(1,2-Epoxy-1,2-dihydrophenyl)acetyl-CoA <=> 2-Oxepin-2(3H)-ylideneacetyl-CoA (R09837, EC 5.3.3.18). Catalysed by 2-(1,2-epoxy-1,2-dihydrophenyl)acetyl-CoA isomerase: LI64_10420.
4. 2-Oxepin-2(3H)-ylideneacetyl-CoA => 3-Oxo-5,6-dehydrosuberyl-CoA semialdehyde. 2-Oxepin-2(3H)-ylideneacetyl-CoA + H2O <=> 3-Oxo-5,6-dehydrosuberyl-CoA semialdehyde (R09836, EC 3.3.2.12). Catalysed by oxepin-CoA hydrolase / 3-oxo-5,6-dehydrosuberyl-CoA semialdehyde dehydrogenase: LI64_10385.
5. 3-Oxo-5,6-dehydrosuberyl-CoA semialdehyde => 3-Oxo-5,6-dehydrosuberyl-CoA. 3-Oxo-5,6-dehydrosuberyl-CoA semialdehyde + NADP+ + H2O <=> 3-Oxo-5,6-dehydrosuberyl-CoA + NADPH + H+ (R09820, EC 1.2.1.91). Catalysed by oxepin-CoA hydrolase / 3-oxo-5,6-dehydrosuberyl-CoA semialdehyde dehydrogenase: LI64_10385.
6. 3-Oxo-5,6-dehydrosuberyl-CoA => 5-Carboxy-2-pentenoyl-CoA. 3-Oxo-5,6-dehydrosuberyl-CoA + CoA <=> 5-Carboxy-2-pentenoyl-CoA + Acetyl-CoA (R09839, EC 2.3.1.223). Catalysed by 3-oxo-5,6-didehydrosuberyl-CoA/3-oxoadipyl-CoA thiolase: LI64_10435; 2-(1,2-epoxy-1,2-dihydrophenyl)acetyl-CoA isomerase: LI64_10420.
7. 5-Carboxy-2-pentenoyl-CoA => (3S)-3-Hydroxyadipyl-CoA. 5-Carboxy-2-pentenoyl-CoA + H2O <=> (3S)-3-Hydroxyadipyl-CoA (R06942, EC 4.2.1.17). Catalysed by enoyl-CoA hydratase: LI64_10415.
8. (3S)-3-Hydroxyadipyl-CoA => 3-Oxoadipyl-CoA. (3S)-3-Hydroxyadipyl-CoA + NAD+ <=> 3-Oxoadipyl-CoA + NADH + H+ (R06941, EC 1.1.1.157). Catalysed by 3-hydroxybutyryl-CoA dehydrogenase: LI64_10425.
9. 3-Oxoadipyl-CoA => Succinyl-CoA. Succinyl-CoA + Acetyl-CoA <=> CoA + 3-Oxoadipyl-CoA (R00829, EC 2.3.1.174). Catalysed by 3-oxo-5,6-didehydrosuberyl-CoA/3-oxoadipyl-CoA thiolase: LI64_10435.

Further reactions:
trans-Cinnamate => cis-3-(3-Carboxyethenyl)-3,5-cyclohexadiene-1,2-diol. trans-Cinnamate + Oxygen + NADH + H+ <=> cis-3-(3-Carboxyethenyl)-3,5-cyclohexadiene-1,2-diol + NAD+ (R06783, EC 1.14.12.19). Catalysed by 3-phenylpropionate/trans-cinnamate dioxygenase ferredoxin reductase component: LI64_17560.
Phenylpropanoate => cis-3-(Carboxy-ethyl)-3,5-cyclo-hexadiene-1,2-diol. Phenylpropanoate + Oxygen + NADH + H+ <=> cis-3-(Carboxy-ethyl)-3,5-cyclo-hexadiene-1,2-diol + NAD+ (R06782, EC 1.14.12.19). Catalysed by 3-phenylpropionate/trans-cinnamate dioxygenase ferredoxin reductase component: LI64_17560.
Phenylacetyl-CoA => Phenylacetic acid. Phenylacetyl-CoA + H2O <=> Phenylacetic acid + CoA (R09840, EC 3.1.2.-). Catalysed by acyl-CoA thioesterase: LI64_10430.
Phenylpyruvate <=> L-Phenylalanine. L-Phenylalanine + 2-Oxoglutarate <=> Phenylpyruvate + L-Glutamate (R00694, EC 2.6.1.1, 2.6.1.57, 2.6.1.9). Catalysed by aspartate aminotransferase: LI64_07910; histidinol-phosphate aminotransferase: LI64_13805; aromatic-amino-acid transaminase: LI64_01725.
D-Phenylalanine => Phenylpyruvate. D-Phenylalanine + H2O + Quinone <=> Phenylpyruvate + Ammonia + Hydroquinone (R01374, EC 1.4.5.1). Catalysed by D-amino-acid dehydrogenase: LI64_12700.
Phenylacetaldehyde <=> Phenylacetic acid. Phenylacetaldehyde + NAD+ + H2O <=> Phenylacetic acid + NADH + H+ (R02536, EC 1.2.1.39). Catalysed by phenylacetaldehyde dehydrogenase: LI64_10370.
L-Phenylalanine => N-Acetyl-L-phenylalanine. Acetyl-CoA + L-Phenylalanine <=> CoA + N-Acetyl-L-phenylalanine (R00693, EC 2.3.1.53). Catalysed by L-phenylalanine/L-methionine N-acetyltransferase: LI64_20235.
L-Phenylalanine => 2-Phenylacetamide. L-Phenylalanine + Oxygen <=> 2-Phenylacetamide + CO2 (R00698, EC 1.11.1.21). Catalysed by catalase-peroxidase: LI64_21270.
Phenethylamine <=> Phenylacetaldehyde. Phenethylamine + Oxygen + H2O <=> Phenylacetaldehyde + Ammonia + Hydrogen peroxide (R02613, EC 1.4.3.21). Catalysed by primary-amine oxidase: tynA (LI64_10380).

Compounds on the reference map, across all species:
Pyruvate; Acetyl-CoA; Succinate; L-Phenylalanine; L-Tyrosine; Acetaldehyde; Succinyl-CoA; Fumarate; Phenylpyruvate; trans-Cinnamate; Benzoyl-CoA; Phenylacetyl-CoA; 2-Hydroxy-2,4-pentadienoate; Phenylacetaldehyde; 4-Hydroxyphenylacetate; 3-(2-Hydroxyphenyl)propanoate; trans-2-Hydroxycinnamate; alpha-Oxo-benzeneacetic acid; 3-Oxoadipyl-CoA; D-Phenylalanine; 2-Phenylacetamide; 2-Hydroxy-3-phenylpropenoate; N-Acetyl-L-phenylalanine; 4-Hydroxy-2-oxopentanoate; 3-(2,3-Dihydroxyphenyl)propanoate; Phenylacetylglutamine; 2-Hydroxy-6-oxonona-2,4-diene-1,9-dioate; Phenethylamine; 3-Hydroxyphenylacetate; Phenylacetylglycine; Phenyllactate; Phenylpropanoate; 2-Hydroxyphenylacetate; Phenylethyl alcohol; 2,6-Dihydroxyphenylacetate; Phenylacetic acid; 3-(3-Hydroxyphenyl)propanoic acid; cis-3-(Carboxy-ethyl)-3,5-cyclo-hexadiene-1,2-diol; trans-3-Hydroxycinnamate; cis-3-(3-Carboxyethenyl)-3,5-cyclohexadiene-1,2-diol; trans-2,3-Dihydroxycinnamate; 2-Hydroxy-6-ketononatrienedioate; 5-Carboxy-2-pentenoyl-CoA; (3S)-3-Hydroxyadipyl-CoA; Phenylglyoxylyl-CoA; 3-Oxo-5,6-dehydrosuberyl-CoA; 3-Oxo-5,6-dehydrosuberyl-CoA semialdehyde; 2-Oxepin-2(3H)-ylideneacetyl-CoA; 2-(1,2-Epoxy-1,2-dihydrophenyl)acetyl-CoA; Polyporic acid; Ascocorynin

Modules complete in this genome:
Phenylacetate degradation, phenylaxetate => acetyl-CoA/succinyl-CoA (M00878)

Related pathways:
Glycolysis / Gluconeogenesis; Citrate cycle (TCA cycle); Tyrosine metabolism; Benzoate degradation; Phenylalanine, tyrosine and tryptophan biosynthesis
